Organism: Gossypium hirsutum
Source: MapMan bin assignment (PLAZA 5.0)

Histone methylase (2):
Gohir.D07G001400, Gohir.A07G001000

Calcium sensor (2):
Gohir.D07G061400, Gohir.A07G057100

MapMan bin: External stimuli response > drought > stomatal closure signalling
Identifier: 26.5.1
Parent bin: External stimuli response > drought
Child terms with annotated genes: External stimuli response > drought > stomatal closure signalling > histone methylase (CAU1/PRMT5) (2); External stimuli response > drought > stomatal closure signalling > calcium sensor (CAS) (2)
